UDP-D-xylose biosynthesis

Organism: Oryza rufipogon
Source: Plant Reactome R-ORU-1119563

Inferred computationally, by protein orthology, from the curated rice pathway; names of forms and residue numbers follow that pathway's proteins.

Part of: Carbohydrate metabolism

Steps in order:

Step 1. UDP-glucose 6-dehydrogenase
Reaction: UDP-Glc + H2O + 2 NAD+ → UDP-GlcA + 2 NADH
Location: cytosol
Enzyme or catalyst: UDP-glucose 6-dehydrogenase, UDP-glucose 6-dehydrogenase activity (EC 1.1.1.22)
Where:
  UDP-Glc = UDP-alpha-D-glucose(2-)
  UDP-GlcA = UDP-alpha-D-glucuronate(3-)
  UDP-glucose 6-dehydrogenase = any of ORUFI12G11900, ORUFI03G36230
Follows, from another pathway: UDP-glucose 4-epimerase (in Galactose degradation II)
Next: step 2

Step 2. UDP-glucuronate decarboxylase
Reaction: UDP-GlcA → UDP-Xyl + CO2
Location: cytosol
Enzyme or catalyst: UDP-glucuronate decarboxylase., UDP-glucuronate decarboxylase activity (EC 4.1.1.35)
Where:
  UDP-Xyl = UDP-alpha-D-xylose(2-)
  UDP-glucuronate decarboxylase. = any of ORUFI03G13170, ORUFI01G48750

Members (4): ORUFI01G48750, ORUFI03G13170, ORUFI03G36230, ORUFI12G11900